Path2Models BMID000000141885: alpha-Linolenic acid metabolism
Organism: Marinomonas sp. (strain MWYL1)
8 reactions and 8 genes.
The model assigns no subsystems; reactions are grouped by the KEGG pathway of their KEGG reaction, so a group may be only a fragment of its pathway. Arrows are two-way because the pipeline did not curate directions.

- CoA + OPC4-3-ketoacyl-CoA <=> acetyl-CoA(4-) + jasmonoyl-CoA in the intracellular. R07899 (EC 2.3.1.16), encoded by Mmwyl1_1579 or MetaCyc_GHKD_3110_MONOMER or MetaCyc_GHKD_1594_MONOMER.
- CoA + OPC6-3-ketoacyl-CoA <=> acetyl-CoA(4-) + OPC4-CoA in the intracellular. R07895 (EC 2.3.1.16), encoded by Mmwyl1_1579 or MetaCyc_GHKD_3110_MONOMER or MetaCyc_GHKD_1594_MONOMER.
- CoA + OPC8-3-ketoacyl-CoA <=> acetyl-CoA(4-) + OPC6-CoA in the intracellular. R07891 (EC 2.3.1.16), encoded by Mmwyl1_1579 or MetaCyc_GHKD_3110_MONOMER or MetaCyc_GHKD_1594_MONOMER.
- alpha-linolenate + 1-acylglycerophosphocholine <=> a 1,2-diacyl-sn-glycero-3-phosphocholine + H2O in the intracellular. R07859 (EC 3.1.1.4), encoded by Mmwyl1_3291.
- 2-acylglycerophosphocholine + alpha-linolenate <=> a 1,2-diacyl-sn-glycero-3-phosphocholine + H2O in the intracellular. R07860 (EC 3.1.1.32), encoded by Mmwyl1_3291.
- H2O + OPC4-trans-2-enoyl-CoA <=> OPC4-3-hydroxyacyl-CoA in the intracellular. R07897 (EC 4.2.1.17, 4.2.1.74), encoded by MetaCyc_GHKD_1590_MONOMER or MetaCyc_GHKD_3082_MONOMER or MetaCyc_GHKD_3152_MONOMER or MetaCyc_GHKD_3162_MONOMER.
- H2O + OPC8-trans-2-enoyl-CoA <=> OPC8-3-hydroxyacyl-CoA in the intracellular. R07889 (EC 4.2.1.17, 4.2.1.74), encoded by MetaCyc_GHKD_1590_MONOMER or MetaCyc_GHKD_3082_MONOMER or MetaCyc_GHKD_3152_MONOMER or MetaCyc_GHKD_3162_MONOMER.
- H2O + OPC6-trans-2-enoyl-CoA <=> OPC6-3-hydroxyacyl-CoA in the intracellular. R07893 (EC 4.2.1.17, 4.2.1.74), encoded by MetaCyc_GHKD_1590_MONOMER or MetaCyc_GHKD_3082_MONOMER or MetaCyc_GHKD_3152_MONOMER or MetaCyc_GHKD_3162_MONOMER.